Organism: Cucumis sativus L.
Source: MapMan bin assignment (PLAZA 5.0)

Genes assigned to this bin (1):
- CsaV3_4G032180

MapMan bin: RNA processing > organelle machinery > pre-mRNA splicing > mitochondrial RNA splicing > group-II intron splicing > RNA helicase (PMH)
Identifier: 16.11.4.2.1.4
Parent bin: RNA processing > organelle machinery > pre-mRNA splicing > mitochondrial RNA splicing > group-II intron splicing
